mTOR signaling pathway - Harpegnathos saltator (Jerdon's jumping ant)
KEGG pathway hst04150
Organism: Harpegnathos saltator (Jerdon's jumping ant) (Eukaryotes > Animals > Insects > Hymenoptera)
Projected from a reference pathway through KEGG orthologs, so not all of it need apply to this organism.
Class: Environmental Information Processing > Signal transduction

## Interactions and regulation (reference wiring, genes placed by orthology)
* Key: -> activation, -| inhibition, => induced expression, =| repressed expression, --- binding, -+- dissociation, ..> indirect effect, -/- lost interaction, ... state change.
* mio group (mio, Nup44A, Wdr24, Wdr59, Sec13) -| Iml1/Nprl2/Nprl3
* Iml1/Nprl2/Nprl3 -| RagA-B
* RagA-B --- RagC-D
* mnd/gb --- CD98hc
* AMP -> AMPKalpha
* AMPKalpha -> the complex of Tsc1/gig + TBC1d7 (phosphorylation)
* AMPKalpha -| Tor (phosphorylation)
* the complex of Tsc1/gig + TBC1d7 -| Rheb
* Rheb -> Tor
* Tor --- Lst8; raptor; Tti1
* Tor -> CLIP-190; Lpin; 105183060 [RPS6KB]/105183194 [RPS6KB] (phosphorylation)
* Tor -| Atg1 (phosphorylation)
* 105183060 [RPS6KB]/105183194 [RPS6KB] -> eIF4B/112588380 [EIF4B]; RpS6 (phosphorylation)
* the complex of Lkb1 + Mo25 -> AMPKalpha (phosphorylation)
* 105184007 [SLC38A9] -> Lamtor1 group (Lamtor1, Lamtor2, Lamtor3, Lamtor4, Lamtor5)
* Lamtor1 group -> the complex of RagA-B + RagC-D
* the complex of RagA-B + RagC-D -> Tor
* Vha55 group (Vha55, Vha44, Vha36-1, Vha26, Vha14-1, Vha13, VhaSFD, 105188914 [ATPeV1A], 105186256 [ATPeV1D]) -> Lamtor1 group
* 105184717 [FNIP2] --- 105191371 [FLCN]
* the complex of 105191371 [FLCN] + 105184717 [FNIP2] -> the complex of RagA-B + RagC-D
* Skp2 -| RagA-B (ubiquitination)
* wg group (wg, Wnt10, 105188249 [WNT4], 105182188 [WNT5], 105189290 [WNT6], 105181239 [WNT7], 105180551 [WNT11]) -> the complex of fz group (fz, fz2, 105186245 [FZD4], 105183423 [FZD9_10]) + arr
* the complex of fz group + arr -> dsh
* dsh -| 105188825 [GSK3B]
* 105188825 [GSK3B] -> the complex of Tsc1/gig + TBC1d7 (phosphorylation)
* fz group --- arr
* IKKbeta -| the complex of Tsc1/gig + TBC1d7 (phosphorylation)
* drk -> Sos
* Sos -> Ras85D/105192124 [KRAS]
* Ras85D/105192124 [KRAS] -> Raf
* Raf -> Dsor1 (phosphorylation)
* Dsor1 -> rl (phosphorylation)
* rl -> 105182865 [RPS6KA] (phosphorylation)
* rl -| the complex of Tsc1/gig + TBC1d7 (phosphorylation)
* 105182865 [RPS6KA] -| the complex of Tsc1/gig + TBC1d7 (phosphorylation)
* Pten -| Phosphatidylinositol-3,4,5-trisphosphate (phosphorylation)
* Phosphatidylinositol-3,4,5-trisphosphate -> Pdk1
* Pdk1 -> Akt (phosphorylation)
* Akt -| PRAS40; the complex of Tsc1/gig + TBC1d7 (phosphorylation)
* PRAS40 -| raptor; Tor
* 105183060 [RPS6KB]/105183194 [RPS6KB] -| chico (phosphorylation)
* chico -> Pi3K92E/Pi3K21B (phosphorylation)
* Pi3K92E/Pi3K21B -> Phosphatidylinositol-3,4,5-trisphosphate
* Pi3K92E/Pi3K21B -> Tor (phosphorylation)
* Tor --- rictor
* Tor -> Rho1; Pkc53E (phosphorylation)
* rictor --- Sin1

## Genes
* mnd (105183897): Y+L amino acid transporter 2 [K13780]
* gb (105180990): large neutral amino acids transporter small subunit 1 isoform X2 [K13780]
* CD98hc (105190926): maltase 1 isoform X1 [K06519]
* 105184007: sodium-coupled neutral amino acid transporter 9 [K14995]
* 105188914: V-type proton ATPase catalytic subunit A [K02145; EC 7.1.2.2]
* Vha55 (105184850): V-type proton ATPase subunit B [K02147]
* Vha44 (105186336): V-type proton ATPase subunit C isoform X2 [K02148]
* Vha36-1 (105185884): V-type proton ATPase subunit D isoform X1 [K02149]
* 105186256: LOW QUALITY PROTEIN: V-type proton ATPase subunit D [K02149]
* Vha26 (105184977): V-type proton ATPase subunit E [K02150]
* Vha14-1 (105180992): V-type proton ATPase subunit F 1 [K02151]
* Vha13 (105188770): V-type proton ATPase subunit G [K02152]
* VhaSFD (105189940): V-type proton ATPase subunit H isoform X1 [K02144]
* Lamtor1 (105192095): ragulator complex protein LAMTOR1 [K20397]
* Lamtor2 (105183860): ragulator complex protein LAMTOR2 [K20398]
* Lamtor3 (105180821): ragulator complex protein LAMTOR3-A [K04370]
* Lamtor4 (105188694): ragulator complex protein LAMTOR4 homolog isoform X1 [K20399]
* Lamtor5 (105188948): ragulator complex protein LAMTOR5 homolog [K16344]
* 105191371: folliculin [K09594]
* 105184717: folliculin-interacting protein 1 isoform X1 [K20401]
* RagA-B (105189619): ras-related GTP-binding protein A [K16185]
* RagC-D (105183931): ras-related GTP-binding protein D isoform X1 [K16186]
* mio (105183447): GATOR complex protein MIOS [K20407]
* Nup44A (105192339): nucleoporin SEH1 isoform X2 [K14299]
* Wdr24 (105187331): GATOR complex protein WDR24 isoform X1 [K20408]
* Wdr59 (105183207): GATOR complex protein WDR59 isoform X1 [K20409]
* Sec13 (105186103): protein SEC13 homolog [K14004]
* Iml1 (105180827): GATOR complex protein DEPDC5 isoform X1 [K20404]
* Nprl2 (105181546): GATOR complex protein NPRL2 [K20405]
* Nprl3 (105189455): GATOR complex protein NPRL3 [K20406]
* Skp2 (105182661): S-phase kinase-associated protein 2 [K03875]
* raptor (105188175): regulatory-associated protein of mTOR isoform X2 [K07204]
* PRAS40 (105189811): uncharacterized protein LOC105189811 [K16184]
* Tor (105190144): serine/threonine-protein kinase mTOR [K07203; EC 2.7.11.1]
* Lst8 (105186157): target of rapamycin complex subunit lst8 [K08266]
* Tti1 (105184895): TELO2-interacting protein 1 homolog [K20403]
* CLIP-190 (105188449): restin homolog isoform X1 [K10421]
* Lpin (105184546): phosphatidate phosphatase LPIN1 isoform X1 [K15728; EC 3.1.3.4]
* Atg1 (105191916): serine/threonine-protein kinase ULK2 [K08269; EC 2.7.11.1]
* eIF4E4 (105183940): eukaryotic translation initiation factor 4E-1A isoform X1 [K03259]
* 105187156: eukaryotic translation initiation factor 4E type 2 isoform X1 [K03259]
* 105183060: ribosomal protein S6 kinase beta-1 [K04688; EC 2.7.11.1]
* 105183194: ribosomal protein S6 kinase beta-2 [K04688; EC 2.7.11.1]
* eIF4B (105185515): eukaryotic translation initiation factor 4B [K03258]
* 112588380: eukaryotic translation initiation factor 4B-like [K03258]
* RpS6 (105185325): 40S ribosomal protein S6 [K02991]
* Lkb1 (105181660): serine/threonine-protein kinase STK11 [K07298; EC 2.7.11.1]
* Mo25 (105182401): protein Mo25 isoform X1 [K08272]
* AMPKalpha (105190214): 5'-AMP-activated protein kinase catalytic subunit alpha-2 [K07198; EC 2.7.11.31]
* Tsc1 (105188459): hamartin [K07206]
* gig (105188190): tuberin [K07207]
* TBC1d7 (105183652): TBC1 domain family member 7 isoform X1 [K20396]
* Rheb (105184632): GTP-binding protein Rheb homolog isoform X2 [K07208]
* wg (105189237): protein Wnt-1 [K03209]
* 105188249: protein Wnt-4 [K00408]
* 105182188: protein Wnt-5b [K00444]
* 105189290: protein Wnt-6 [K00445]
* 105181239: protein Wnt-7b isoform X3 [K00572]
* Wnt10 (105189297): protein Wnt-10a [K01357]
* 105180551: protein Wnt-11b-1 [K01384]
* fz (105192613): frizzled-7 isoform X1 [K02432]
* 105186245: frizzled-4 isoform X2 [K02354]
* fz2 (105191621): frizzled-2 [K02375]
* 105183423: frizzled-9 isoform X1 [K02842]
* arr (105192025): low-density lipoprotein receptor-related protein 6 isoform X1 [K03068]
* dsh (105191205): segment polarity protein dishevelled homolog DVL-3 isoform X1 [K02353]
* 105188825: glycogen synthase kinase-3 beta isoform X1 [K03083; EC 2.7.11.26]
* IKKbeta (105186757): inhibitor of nuclear factor kappa-B kinase subunit beta [K07209; EC 2.7.11.10]
* ILP-2 (105188195): LIRP [K04526]
* 105186969: insulin-like growth factor I isoform X1 [K05459]
* drk (105181508): protein enhancer of sevenless 2B isoform X1 [K04364]
* Sos (105181318): protein son of sevenless isoform X1 [K03099]
* Ras85D (105190571): ras-like protein 1 [K07827]
* 105192124: ras-like protein 1 [K07827]
* Raf (105192683): raf homolog serine/threonine-protein kinase Raf [K04365; EC 2.7.11.1]
* Dsor1 (105189689): dual specificity mitogen-activated protein kinase kinase dSOR1 isoform X1 [K04368; EC 2.7.12.2]
* rl (105188452): mitogen-activated protein kinase 1 [K04371; EC 2.7.11.24]
* 105182865: ribosomal protein S6 kinase 2 beta [K04373; EC 2.7.11.1]
* chico (105180459): mucin-5AC isoform X1 [K16172]
* Pi3K21B (105192434): phosphatidylinositol 3-kinase regulatory subunit alpha isoform X2 [K02649]
* Pi3K92E (105189236): phosphatidylinositol 4,5-bisphosphate 3-kinase catalytic subunit delta isoform [K00922; EC 2.7.1.153]
* Pten (105192370): phosphatidylinositol 3,4,5-trisphosphate 3-phosphatase and dual-specificity protein phosphatase PTEN isoform X5 [K01110; EC 3.1.3.16, 3.1.3.48, 3.1.3.67]
* Pdk1 (105186906): 3-phosphoinositide-dependent protein kinase 1 isoform X7 [K06276; EC 2.7.11.1]
* Akt (105182849): RAC-gamma serine/threonine-protein kinase [K04456; EC 2.7.11.1]
* Sin1 (105185326): target of rapamycin complex 2 subunit MAPKAP1 isoform X1 [K20410]
* rictor (105183248): rapamycin-insensitive companion of mTOR [K08267]
* Rho1 (105190197): ras-like GTP-binding protein Rho1 isoform X1 [K04513]
* Pkc53E (105188500): protein kinase C, brain isozyme isoform X1 [K02677; EC 2.7.11.13]
